Organism: Malus baccata. Proteins placed by automatic annotation (unreviewed entries).

Sub-pathway: IMP from 5-formamido-1-(5-phospho-D-ribosyl)imidazole-4-carboxamide
Step 1 of 1: IMP cyclohydrolase (EC 3.5.4.10); phosphoribosylaminoimidazolecarboxamide formyltransferase (EC 2.1.2.3). Genes: C1H46_043276 (A0A540KAE2)
  IMP + H2O = 5-formamido-1-(5-phospho-D-ribosyl)imidazole-4-carboxamide [RHEA:18445]
  (6R)-10-formyltetrahydrofolate + 5-amino-1-(5-phospho-beta-D-ribosyl)imidazole-4-carboxamide = 5-formamido-1-(5-phospho-D-ribosyl)imidazole-4-carboxamide + (6S)-5,6,7,8-tetrahydrofolate [RHEA:22192]

Sub-pathway: N(1)-(5-phospho-D-ribosyl)glycinamide from 5-phospho-alpha-D-ribose 1-diphosphate
Step 1 of 2: amidophosphoribosyltransferase (EC 2.4.2.14). Genes: C1H46_031911 (A0A540L7U8), C1H46_007989 (A0A540N5N8)
  5-phospho-beta-D-ribosylamine + L-glutamate + diphosphate = 5-phospho-alpha-D-ribose 1-diphosphate + L-glutamine + H2O [RHEA:14905]

Sub-pathway: N(2)-formyl-N(1)-(5-phospho-D-ribosyl)glycinamide from N(1)-(5-phospho-D-ribosyl)glycinamide (10-formyl THF route)
Step 1 of 1: phosphoribosylglycinamide formyltransferase 1 (EC 2.1.2.2). Genes: C1H46_035875 (A0A540KWQ6), C1H46_027711 (A0A540LJN5), C1H46_015469 (A0A540MJ56)
  N(1)-(5-phospho-beta-D-ribosyl)glycinamide + (6R)-10-formyltetrahydrofolate = N(2)-formyl-N(1)-(5-phospho-beta-D-ribosyl)glycinamide + (6S)-5,6,7,8-tetrahydrofolate + H(+) [RHEA:15053]

Sub-pathway: 5-amino-1-(5-phospho-D-ribosyl)imidazole from N(2)-formyl-N(1)-(5-phospho-D-ribosyl)glycinamide
Step 1 of 2: phosphoribosylformylglycinamidine synthase (EC 6.3.5.3). Genes: C1H46_016369 (A0A540MGX3)
  N(2)-formyl-N(1)-(5-phospho-beta-D-ribosyl)glycinamide + L-glutamine + ATP + H2O = 2-formamido-N(1)-(5-O-phospho-beta-D-ribosyl)acetamidine + L-glutamate + ADP + phosphate + H(+) [RHEA:17129]
Step 2 of 2: phosphoribosylformylglycinamidine cyclo-ligase (EC 6.3.3.1). Genes: C1H46_007527 (A0A540N7A5)
  2-formamido-N(1)-(5-O-phospho-beta-D-ribosyl)acetamidine + ATP = 5-amino-1-(5-phospho-beta-D-ribosyl)imidazole + ADP + phosphate + H(+) [RHEA:23032]

Sub-pathway: 5-amino-1-(5-phospho-D-ribosyl)imidazole-4-carboxylate from 5-amino-1-(5-phospho-D-ribosyl)imidazole (carboxylase route)
Step 1 of 1: phosphoribosylaminoimidazole carboxylase (EC 4.1.1.21). Genes: C1H46_012211 (A0A540MV13)
  5-amino-1-(5-phospho-D-ribosyl)imidazole-4-carboxylate + H(+) = 5-amino-1-(5-phospho-beta-D-ribosyl)imidazole + CO2 [RHEA:10792]

Sub-pathway: 5-amino-1-(5-phospho-D-ribosyl)imidazole-4-carboxamide from 5-amino-1-(5-phospho-D-ribosyl)imidazole-4-carboxylate
Step 1 of 2: phosphoribosylaminoimidazolesuccinocarboxamide synthase (EC 6.3.2.6). Genes: C1H46_044471 (A0A540K6Z3), C1H46_041479 (A0A540KG88)
  5-amino-1-(5-phospho-D-ribosyl)imidazole-4-carboxylate + L-aspartate + ATP = (2S)-2-[5-amino-1-(5-phospho-beta-D-ribosyl)imidazole-4-carboxamido]succinate + ADP + phosphate + 2 H(+) [RHEA:22628]

Not placed at a step:
Other members. Genes: C1H46_021408 (A0A540M2J7), C1H46_016040 (A0A540MJ22), C1H46_008384 (A0A540N640), C1H46_007522 (A0A540N751), C1H46_007524 (A0A540N764), C1H46_002678 (A0A540NKS2)

Pathway: IMP biosynthesis via de novo pathway (purine metabolism) in Malus baccata.
